Murein Biosynthesis in Vibrio aerogenes CECT 7868
Subsystem of EMBL GEMs Vibrio aerogenes CECT 7868, a genome-scale metabolic model of Vibrio aerogenes CECT 7868. It holds 12 reactions and 8 genes.
The model file names no subsystems; reactions are grouped by the subsystem or pathway that their identifiers have in BiGG, VMH, KEGG or MetaCyc, so a group may be only a fragment of its pathway.

1. Murein D,D-carboxypeptidase (murein5p3p) (periplasm) (MDDCP5pp), EC 3.4.16.4
   H2O + Two linked disacharide pentapeptide and tripeptide murein units (uncrosslinked, middle of chain) => D-Alanine + Two linked disacharide tetrapeptide and tripeptide murein units (uncrosslinked, middle of chain)  (periplasm)
   Genes: WP_073603846.1 or WP_084193289.1

2. Murein L,D-carboxypeptidase (murein4p3p) (periplasm) (MLDCP2Bpp), EC 3.4.17.13
   H2O + Two linked disacharide tetrapeptide and tripeptide murein units (uncrosslinked, middle of chain) => D-Alanine + Two linked disacharide tripeptide murein units (uncrosslinked, middle of chain)  (periplasm)

3. Murein polymerizing transglycosylase (MPTG)
   2 Undecaprenyl-diphospho-N-acetylmuramoyl-(N-acetylglucosamine)-L-ala-D-glu-meso-2,6-diaminopimeloyl-D-ala-D-ala [cytosol] => 2 H+ [cytosol] + 2 Undecaprenyl diphosphate [cytosol] + Two linked disacharide pentapeptide murein units (uncrosslinked, middle of chain) [periplasm]
   Genes: WP_073601826.1 or WP_073603331.1 or WP_084193378.1 or (WP_073601826.1 and WP_073603574.1) or (WP_073603331.1 and WP_073603574.1) or (WP_073603574.1 and WP_084193378.1)

4. Murein crosslinking transpeptidase 1A:(A2pm->D-ala) (periplasm) (MCTP1App)
   Two linked disacharide pentapeptide murein units (uncrosslinked, middle of chain) => D-Alanine + Two disacharide linked murein units, pentapeptide crosslinked tetrapeptide (A2pm->D-ala) (middle of chain)  (periplasm)
   Genes: WP_073601826.1 or WP_073602600.1 or WP_073603331.1 or WP_073603843.1

5. Murein D,D-carboxypeptidase (murein5px4p) (periplasm) (MDDCP1pp), EC 3.4.16.4
   H2O + Two disacharide linked murein units, pentapeptide crosslinked tetrapeptide (A2pm->D-ala) (middle of chain) => D-Alanine + Two disacharide linked murein units, tetrapeptide corsslinked tetrapeptide (A2pm->D-ala) (middle of chain)  (periplasm)
   Genes: WP_073603846.1 or WP_084193289.1

6. Murein L,D-carboxypeptidase (murein5px4p) (periplasm) (MLDCP1App), EC 3.4.17.13
   H2O + Two disacharide linked murein units, pentapeptide crosslinked tetrapeptide (A2pm->D-ala) (middle of chain) => D-Alanyl-D-alanine + Two disacharide linked murein units, tripeptide crosslinked tetrapeptide (A2pm->D-ala) (middle of chain)  (periplasm)

7. Murein crosslinking transpeptidase 1B:(A2pm->A2pm) (periplasm) (MCTP1Bpp)
   Two linked disacharide pentapeptide murein units (uncrosslinked, middle of chain) => D-Alanyl-D-alanine + Two disacharide linked murein units, pentapeptide corsslinked tripeptide (A2pm->A2pm) (middle of chain)  (periplasm)
   Genes: WP_073601826.1 or WP_073603331.1

8. Murein D,D-carboxypeptidase (murein5p5p) (periplasm) (MDDCP3pp), EC 3.4.16.4
   H2O + Two linked disacharide pentapeptide murein units (uncrosslinked, middle of chain) => D-Alanine + Two linked disacharide pentapeptide and tetrapeptide murein units (uncrosslinked, middle of chain)  (periplasm)
   Genes: WP_073603846.1 or WP_084193289.1

9. Murein D,D-carboxypeptidase (murein5p4p) (periplasm) (MDDCP4pp), EC 3.4.16.4
   H2O + Two linked disacharide pentapeptide and tetrapeptide murein units (uncrosslinked, middle of chain) => D-Alanine + Two linked disacharide tetrapeptide murein units (uncrosslinked, middle of chain)  (periplasm)
   Genes: WP_073603846.1 or WP_084193289.1

10. Murein polymerizing transglycosylase 2 (three linked units) (MPTG2)
   Undecaprenyl-diphospho-N-acetylmuramoyl-(N-acetylglucosamine)-L-ala-D-glu-meso-2,6-diaminopimeloyl-D-ala-D-ala [cytosol] + Two linked disacharide pentapeptide murein units (uncrosslinked, middle of chain) [periplasm] => H+ [cytosol] + Undecaprenyl diphosphate [cytosol] + Three linked disacharide pentapeptide murein units (uncrosslinked, middle of chain) [periplasm]
   Genes: WP_073601826.1 or WP_073603331.1 or WP_084193378.1 or (WP_073601826.1 and WP_073603574.1) or (WP_073603331.1 and WP_073603574.1) or (WP_073603574.1 and WP_084193378.1)

11. Murein crosslinking transpeptidase 1A:(A2pm->D-ala) (periplasm) (MCTP2App)
   Three linked disacharide pentapeptide murein units (uncrosslinked, middle of chain) => 2 D-Alanine + Three disacharide linked murein units (pentapeptide crosslinked tetrapeptide (A2pm->D-ala) tetrapeptide corsslinked tetrapeptide (A2pm->D-ala)) (middle of chain)  (periplasm)
   Genes: WP_073601826.1 or WP_073602600.1 or WP_073603331.1 or WP_073603843.1

12. Murein D,D-carboxypeptidase (murein5px4px4p) (periplasm) (MDDCP2pp), EC 3.4.16.4
   H2O + Three disacharide linked murein units (pentapeptide crosslinked tetrapeptide (A2pm->D-ala) tetrapeptide corsslinked tetrapeptide (A2pm->D-ala)) (middle of chain) => D-Alanine + Three disacharide linked murein units (tetrapeptide crosslinked tetrapeptide (A2pm->D-ala) & tetrapeptide corsslinked tetrapeptide (A2pm->D-ala)) (middle of chain)  (periplasm)
   Genes: WP_073603846.1 or WP_084193289.1